Folate biosynthesis - Caldivirga maquilingensis
KEGG pathway cma00790
Organism: Caldivirga maquilingensis (Prokaryotes > Archaea > Thermoproteota > Caldivirga)
Projected from a reference pathway through KEGG orthologs, so not all of it need apply to this organism.
Class: Metabolism > Metabolism of cofactors and vitamins

## Molybdenum cofactor biosynthesis, GTP => molybdenum cofactor (module M00880, partly present)
1) GTP => (8S)-3',8-Cyclo-7,8-dihydroguanosine 5'-triphosphate. GTP + S-Adenosyl-L-methionine + Reduced acceptor <=> (8S)-3',8-Cyclo-7,8-dihydroguanosine 5'-triphosphate + 5'-Deoxyadenosine + L-Methionine + Acceptor (R09394, EC 4.1.99.22). Catalysed by GTP 3',8-cyclase: Cmaq_1669.
2) (8S)-3',8-Cyclo-7,8-dihydroguanosine 5'-triphosphate => Precursor Z. (8S)-3',8-Cyclo-7,8-dihydroguanosine 5'-triphosphate + H2O <=> Precursor Z + Diphosphate (R11372, EC 4.6.1.17). Catalysed by cyclic pyranopterin monophosphate synthase: Cmaq_0106.
3) Precursor Z => Molybdopterin. Reaction R09395. No gene is listed for this step.
4) Molybdopterin => Adenylated molybdopterin. ATP + Molybdopterin <=> Diphosphate + Adenylated molybdopterin (R09726, EC 2.7.7.75). Catalysed by molybdopterin adenylyltransferase: Cmaq_1734.
5) Adenylated molybdopterin => Molybdoenzyme molybdenum cofactor. Adenylated molybdopterin + Molybdate <=> Molybdoenzyme molybdenum cofactor + AMP + H2O (R09735, EC 2.10.1.1). Catalysed by molybdopterin molybdotransferase: Cmaq_0083, Cmaq_0727, Cmaq_1164.

## Further reactions
GTP => Formamidopyrimidine nucleoside triphosphate. GTP + H2O <=> Formamidopyrimidine nucleoside triphosphate (R00428, EC 3.5.4.16). Catalysed by GTP cyclohydrolase IA: Cmaq_0521.
Formamidopyrimidine nucleoside triphosphate => 2,5-Diaminopyrimidine nucleoside triphosphate. Formamidopyrimidine nucleoside triphosphate + H2O <=> 2,5-Diaminopyrimidine nucleoside triphosphate + Formate (R05046, EC 3.5.4.16). Catalysed by GTP cyclohydrolase IA: Cmaq_0521.
2,5-Diaminopyrimidine nucleoside triphosphate <=> 2,5-Diamino-6-(5'-triphosphoryl-3',4'-trihydroxy-2'-oxopentyl)-amino-4-oxopyrimidine (R05048, EC 3.5.4.16). Catalysed by GTP cyclohydrolase IA: Cmaq_0521.
2,5-Diamino-6-(5'-triphosphoryl-3',4'-trihydroxy-2'-oxopentyl)-amino-4-oxopyrimidine => 7,8-Dihydroneopterin 3'-triphosphate. 7,8-Dihydroneopterin 3'-triphosphate + H2O <=> 2,5-Diamino-6-(5'-triphosphoryl-3',4'-trihydroxy-2'-oxopentyl)-amino-4-oxopyrimidine (R04639, EC 3.5.4.16). Catalysed by GTP cyclohydrolase IA: Cmaq_0521.
6-(Hydroxymethyl)-7,8-dihydropterin => 6-Hydroxymethyl-7,8-dihydropterin diphosphate. ATP + 6-(Hydroxymethyl)-7,8-dihydropterin <=> AMP + 6-Hydroxymethyl-7,8-dihydropterin diphosphate (R03503, EC 2.7.6.3). Catalysed by 2-amino-4-hydroxy-6-hydroxymethyldihydropteridine diphosphokinase: Cmaq_1969.
6-(Hydroxymethyl)-7,8-dihydropterin => Dihydropteroate. 6-(Hydroxymethyl)-7,8-dihydropterin + 4-Aminobenzoate <=> Dihydropteroate + H2O (R03066, EC 2.5.1.15). Catalysed by dihydropteroate synthase: Cmaq_0184.
6-Hydroxymethyl-7,8-dihydropterin diphosphate => Dihydropteroate. 6-Hydroxymethyl-7,8-dihydropterin diphosphate + 4-Aminobenzoate <=> Diphosphate + Dihydropteroate (R03067, EC 2.5.1.15). Catalysed by dihydropteroate synthase: Cmaq_0184.
7-Carboxy-7-carbaguanine => 7-Cyano-7-carbaguanine. 2 ATP + Ammonia + 7-Carboxy-7-carbaguanine <=> 2 AMP + 2 Diphosphate + 7-Cyano-7-carbaguanine (R09978, EC 6.3.4.20). Catalysed by 7-cyano-7-deazaguanine synthase: Cmaq_1261.
4-(beta-D-Ribofuranosyl)aniline 5'-phosphate + 6-Hydroxymethyl-7,8-dihydropterin diphosphate => N-[(7,8-Dihydropterin-6-yl)methyl]-4-(beta-D-ribofuranosyl)aniline 5'-phosphate. 6-Hydroxymethyl-7,8-dihydropterin diphosphate + 4-(beta-D-Ribofuranosyl)aniline 5'-phosphate <=> N-[(7,8-Dihydropterin-6-yl)methyl]-4-(beta-D-ribofuranosyl)aniline 5'-phosphate + Diphosphate (R10339, EC 2.5.1.105). Catalysed by 7,8-dihydropterin-6-yl-methyl-4-(beta-D-ribofuranosyl)aminobenzene 5'-phosphate synthase: Cmaq_0970.
7,8-Dihydrobiopterin => Tetrahydrobiopterin. Tetrahydrobiopterin + NADP+ <=> 7,8-Dihydrobiopterin + NADPH + H+ (R11765, EC 1.5.1.33). Catalysed by pteridine reductase: Cmaq_0518.
Biopterin => Tetrahydrobiopterin. Tetrahydrobiopterin + 2 NADP+ <=> Biopterin + 2 NADPH + 2 H+ (R01812, EC 1.5.1.33). Catalysed by pteridine reductase: Cmaq_0518.
Biopterin => 7,8-Dihydrobiopterin. 7,8-Dihydrobiopterin + NADP+ <=> Biopterin + NADPH + H+ (R12644, EC 1.5.1.33). Catalysed by pteridine reductase: Cmaq_0518.
